Inorganic nutrients metabolism

Organism: Sorghum bicolor
Source: Plant Reactome R-SBI-5368291; GO: metabolic process (GO:0008152)

Inferred computationally, by protein orthology, from the curated rice pathway; names of forms and residue numbers follow that pathway's proteins.

Parent pathway: Metabolism and regulation
Contains the pathways:
- Ammonia assimilation cycle
- Cyanate degradation
- Nitrate assimilation
- Sulfate activation for sulfonation
- Thiosulfate disproportionation III (rhodanese)
- Response to iron deficiency

Participating genes (sub-pathways included) (35): CYN, LOC110431761, LOC110432850, LOC110433826, LOC110434374, LOC110435426, LOC110436381, LOC110436394, LOC8054435, LOC8056745, LOC8056832, LOC8057220, LOC8057249, LOC8058548, LOC8058646, LOC8060304, LOC8060484, LOC8061196, LOC8068026, LOC8071284, LOC8073135, LOC8074692, LOC8075274, LOC8078943, LOC8080261, LOC8080665, LOC8080669, LOC8081746, LOC8083073, LOC8083522, LOC8083530, LOC8083531, SORBI_3003G234400, SORBI_3003G234500, gs